Pathway: Sulfur relay system - Thermotomaculum hydrothermale
KEGG pathway thyd04122
Organism: Thermotomaculum hydrothermale (Prokaryotes > Bacteria > Acidobacteriota > Thermotomaculum)
The steps and any description are KEGG's general ones. This genome's genes are matched to them by orthology.
Class: Genetic Information Processing > Folding, sorting and degradation

Ubiquitin and ubiquitin-like proteins (Ubls) are signalling messengers that control many cellular functions, such as cell proliferation, apoptosis, and DNA repair. It is suggested that Ub-protein modification evolved from prokaryotic sulfurtransfer systems. Molybdenum cofactor (Moco) and thiamin are sulfur-containing cofactors whose biosynthesis includes a key sulfur transfer step that uses unique sulfur carrier proteins, MoaD and ThiS. Ubiquitin, MoaD, and ThiS are all structurally related proteins whose C-termini are activated through adenylation by homologous E1-like enzymes. s2T biosynthesis may share similar chemistry with Moco and thiamin synthesis. In Saccharomyces cerevisiae, Urm1 and Uba4 function as part of a ubl protein conjugation system, though they have sequence homology to bacterial sulfur-transfer enzymes and the ability to function in sulfur transfer.

## Interactions and regulation (reference wiring, genes placed by orthology)
Key: -> activation, -| inhibition, => induced expression, =| repressed expression, --- binding, -+- dissociation, ..> indirect effect, -/- lost interaction, ... state change.
iscS -> thiI
thiI --- thiF
thiS -> thiF

## Genes
iscS (TTHT_2069): cysteine desulfurase [K04487; EC 2.8.1.7]
mnmA (TTHT_0055): tRNA-specific 2-thiouridylase [K00566; EC 2.8.1.13]
thiI (TTHT_2077): thiamine biosynthesis protein ThiI [K03151; EC 2.8.1.4]
thiS (TTHT_1302): sulfur carrier protein [K03154]
thiF (TTHT_1303): sulfur carrier protein ThiS adenylyltransferase [K03148; EC 2.7.7.73]
